HSPA4: predicted functional interactions
Reactome functional interaction network. Organism: Homo sapiens.

- HSPA4 has a predicted functional interaction (classifier score) with BAG2 (0.88), CCT2 (0.95), CCT8 (0.89), CDC37 (0.94), DNAJA1 (0.95), DNAJA2 (0.96), DNAJA4 (0.95), DNAJB5 (0.93), DNAJC7 (0.88), FKBP4 (0.93), GRPEL1 (0.91), HSBP1 (0.89), HSP90AA1 (0.99), HSP90AB1 (0.98), HSP90AB2P (0.88), HSP90AB3P (0.88), HSP90AB4P (0.88), HSPA1A (0.94), HSPA1L (0.97), HSPA2 (0.98), HSPA4L (0.97), HSPA5 (0.94), HSPA6 (0.95), HSPA8 (0.98), HSPA9 (0.94), HSPBP1 (0.89), HSPD1 (0.96), HSPE1 (0.92), HSPH1 (0.97), HYOU1 (0.91), KARS1 (0.89), PFDN2 (0.94), RBBP4 (0.94), RBBP7 (0.91), RUVBL1 (0.88), SOD1 (0.91), ST13 (0.88), STIP1 (0.95), TCP1 (0.95), TXNDC5 (0.89), VCP (0.91), YWHAE (0.91).